L-valine biosynthesis in Paraburkholderia ultramafica

Class: Amino-acid biosynthesis. Proteins placed by automatic annotation (unreviewed entries).

Sub-pathway: L-valine from pyruvate
Step 1 of 4: acetolactate synthase (EC 2.2.1.6). Genes: ilvI (LMG28614_03330, A0A6S7B9B8), ilvH (LMG28614_03331, A0A6S7BKE9)
  2 pyruvate + H(+) = (2S)-2-acetolactate + CO2 [RHEA:25249]
Step 2 of 4: ketol-acid reductoisomerase (NADP(+)) (EC 1.1.1.86); ketol-acid reductoisomerase [NAD(P)(+)] (EC 1.1.1.383). Genes: ilvC (LMG28614_03332, A0A6S7CYS2)
  (2R)-2,3-dihydroxy-3-methylbutanoate + NADP(+) = (2S)-2-acetolactate + NADPH + H(+) [RHEA:22068]
  (2R,3R)-2,3-dihydroxy-3-methylpentanoate + NADP(+) = (S)-2-ethyl-2-hydroxy-3-oxobutanoate + NADPH + H(+) [RHEA:13493]
Step 3 of 4: dihydroxy-acid dehydratase (EC 4.2.1.9). Genes: ilvD_2 (LMG28614_05527, A0A6S7BXF0)
  (2R)-2,3-dihydroxy-3-methylbutanoate = 3-methyl-2-oxobutanoate + H2O [RHEA:24809]
  (2R,3R)-2,3-dihydroxy-3-methylpentanoate = (S)-3-methyl-2-oxopentanoate + H2O [RHEA:27694]
Step 3 of 4: dihydroxy-acid dehydratase (EC 4.2.1.9). Genes: ilvD_1 (LMG28614_03186, A0A6S7B9V5)
  (2R,3R)-2,3-dihydroxy-3-methylpentanoate = (S)-3-methyl-2-oxopentanoate + H2O [RHEA:27694]
  (2R)-2,3-dihydroxy-3-methylbutanoate = 3-methyl-2-oxobutanoate + H2O [RHEA:24809]
Step 4 of 4: branched-chain-amino-acid transaminase (EC 2.6.1.42). Genes: ilvE (LMG28614_01778, A0A6S7BAG9)
  L-leucine + 2-oxoglutarate = 4-methyl-2-oxopentanoate + L-glutamate [RHEA:18321]
  L-isoleucine + 2-oxoglutarate = (S)-3-methyl-2-oxopentanoate + L-glutamate [RHEA:24801]
  L-valine + 2-oxoglutarate = 3-methyl-2-oxobutanoate + L-glutamate [RHEA:24813]
